Organism: Euzebyella marina RN62, genome GCF_003687485.1 (Bacteroidota); 9 of 9 orthologous groups of one pathway present.

- LpxA, Acyl-[acyl carrier protein]--UDP-N-acetylglucosamine O-acyltransferase (COG1043; EC 2.3.1.129): D1013_RS11850 (WP_121849033.1, 261 aa)
  a (3R)-hydroxyacyl-[ACP] + UDP-N-acetyl-alpha-D-glucosamine = a UDP-3-O-[(3R)-3-hydroxyacyl]-N-acetyl-alpha-D-glucosamine + holo-[ACP]
- LpxC, UDP-3-O-acyl-N-acetylglucosamine deacetylase (COG0774; EC 3.5.1.108): D1013_RS11845 (WP_121849032.1, 461 aa)
  a UDP-3-O-[(3R)-3-hydroxyacyl]-N-acetyl-alpha-D-glucosamine + H2O = a UDP-3-O-[(3R)-3-hydroxyacyl]-alpha-D-glucosamine + acetate
- LpxD, UDP-3-O-[3-hydroxymyristoyl] glucosamine N-acyltransferase (COG1044; EC 2.3.1.191): D1013_RS11840 (WP_121849031.1, 349 aa), D1013_RS11860 (WP_121849035.1, 310 aa)
  a UDP-3-O-[(3R)-3-hydroxyacyl]-alpha-D-glucosamine + a (3R)-hydroxyacyl-[ACP] = a UDP-2-N,3-O-bis[(3R)-3-hydroxyacyl]-alpha-D-glucosamine + holo-[ACP] + H(+)
- LpxB, Lipid A disaccharide synthetase (COG0763; EC 2.4.1.182): D1013_RS18025 (WP_121850151.1, 370 aa)
  a lipid X + a UDP-2-N,3-O-bis[(3R)-3-hydroxyacyl]-alpha-D-glucosamine = a lipid A disaccharide + UDP + H(+)
- LpxK, Tetraacyldisaccharide-1-P 4'-kinase (Lipid A 4'-kinase) (COG1663; EC 2.7.1.130): D1013_RS06130 (WP_317125494.1, 355 aa)
  a lipid A disaccharide + ATP = a lipid IVA + ADP + H(+)
- KdsA, 3-deoxy-D-manno-octulosonic acid (KDO) 8-phosphate synthase (COG2877; EC 2.5.1.55): D1013_RS16595 (WP_121849892.1, 278 aa)
  D-arabinose 5-phosphate + phosphoenolpyruvate + H2O = 3-deoxy-alpha-D-manno-2-octulosonate-8-phosphate + phosphate
- KdsB, CMP-2-keto-3-deoxyoctulosonic acid synthetase (COG1212; EC 2.7.7.38): D1013_RS07240 (WP_192466559.1, 237 aa)
  3-deoxy-alpha-D-manno-oct-2-ulosonate + CTP = CMP-3-deoxy-beta-D-manno-octulosonate + diphosphate
- KdtA, 3-deoxy-D-manno-octulosonic-acid transferase (COG1519; EC 2.4.99.12;EC 2.4.99.13): D1013_RS03615 (WP_121847586.1, 416 aa)
  a lipid IVA + CMP-3-deoxy-beta-D-manno-octulosonate = an alpha-Kdo-(2->6)-lipid IVA + CMP + H(+); an alpha-Kdo-(2->6)-lipid IVA + CMP-3-deoxy-beta-D-manno-octulosonate = an alpha-Kdo-(2->4)-alpha-Kdo-(2->6)-lipid IVA + CMP + H(+)
- LpxP, Palmitoleoyl-ACP: Kdo2-lipid-IV acyltransferase (COG1560; EC 2.3.1.242): D1013_RS12620 (WP_121849170.1, 297 aa)
  (9Z)-hexadecenoyl-[ACP] + alpha-Kdo-(2->4)-alpha-Kdo-(2->6)-lipid IVA (E. coli) = (9Z)-hexadecenoyl-(Kdo)2-lipid IVA (E. coli) + holo-[ACP]

Pathway or system: Lipid A biosynthesis.
